# Glycine, serine and threonine metabolism - Thermocrinis albus
KEGG pathway tal00260
Organism: Thermocrinis albus (Prokaryotes > Bacteria > Aquificota > Thermocrinis)
Projected from a reference pathway through KEGG orthologs, so not all of it need apply to this organism.
Class: Metabolism > Amino acid metabolism

Threonine biosynthesis, aspartate => homoserine => threonine (module M00018, complete in this genome):
(1) L-Aspartate => 4-Phospho-L-aspartate. ATP + L-Aspartate <=> ADP + 4-Phospho-L-aspartate (R00480, EC 2.7.2.4). Catalysed by aspartate kinase: Thal_0354.
(2) 4-Phospho-L-aspartate => L-Aspartate 4-semialdehyde. L-Aspartate 4-semialdehyde + Orthophosphate + NADP+ <=> 4-Phospho-L-aspartate + NADPH + H+ (R02291, EC 1.2.1.11). Catalysed by aspartate-semialdehyde dehydrogenase: Thal_1516.
(3) L-Aspartate 4-semialdehyde <=> L-Homoserine. L-Homoserine + NAD+ <=> L-Aspartate 4-semialdehyde + NADH + H+ (R01773, EC 1.1.1.3). Catalysed by homoserine dehydrogenase: Thal_0606. Alternatively: L-Homoserine + NADP+ <=> L-Aspartate 4-semialdehyde + NADPH + H+ (R01775, EC 1.1.1.3). Catalysed by homoserine dehydrogenase: Thal_0606.
(4) L-Homoserine => O-Phospho-L-homoserine. ATP + L-Homoserine <=> ADP + O-Phospho-L-homoserine (R01771, EC 2.7.1.39). Catalysed by homoserine kinase: Thal_0891.
(5) O-Phospho-L-homoserine => L-Threonine. O-Phospho-L-homoserine + H2O <=> L-Threonine + Orthophosphate (R01466, EC 4.2.3.1). Catalysed by threonine synthase: Thal_0547, Thal_0556.

Glycine cleavage system (module M00621, complete in this genome):
(1) Glycine + Lipoylprotein <=> [Protein]-S8-aminomethyldihydrolipoyllysine + CO2 (R03425, EC 1.4.4.2). Catalysed by glycine cleavage system P protein (glycine dehydrogenase) subunit 1: Thal_0941; glycine cleavage system P protein (glycine dehydrogenase) subunit 2: Thal_1222.
(2) [Protein]-S8-aminomethyldihydrolipoyllysine + Tetrahydrofolate <=> Dihydrolipoylprotein + 5,10-Methylenetetrahydrofolate + Ammonia (R04125, EC 2.1.2.10). Catalysed by glycine cleavage system T protein (aminomethyltransferase): Thal_0181.
(3) Dihydrolipoylprotein => Lipoylprotein. Dihydrolipoylprotein + NAD+ <=> Lipoylprotein + NADH + H+ (R03815, EC 1.8.1.4). Catalysed by dihydrolipoyl dehydrogenase: Thal_1190.
(4) From the substrate of step 2: Glycine + Tetrahydrofolate => Ammonia + 5,10-Methylenetetrahydrofolate. Glycine + Tetrahydrofolate + NAD+ <=> 5,10-Methylenetetrahydrofolate + Ammonia + CO2 + NADH + H+ (R01221, EC 1.4.1.27). Catalysed by glycine cleavage system P protein (glycine dehydrogenase) subunit 1: Thal_0941; glycine cleavage system P protein (glycine dehydrogenase) subunit 2: Thal_1222; dihydrolipoyl dehydrogenase: Thal_1190; glycine cleavage system T protein (aminomethyltransferase): Thal_0181; glycine cleavage system H protein: Thal_0676, Thal_0942, Thal_0965, Thal_1339, Thal_1342.

Serine biosynthesis, glycerate-3P => serine (module M00020, partly present):
(1) 3-Phospho-D-glycerate <=> 3-Phosphonooxypyruvate. 3-Phospho-D-glycerate + NAD+ <=> 3-Phosphonooxypyruvate + NADH + H+ (R01513, EC 1.1.1.95). Catalysed by D-3-phosphoglycerate dehydrogenase / 2-oxoglutarate reductase: Thal_1470.
(2) 3-Phosphonooxypyruvate <=> O-Phospho-L-serine. Reaction R04173. No gene is listed for this step.
(3) O-Phospho-L-serine => L-Serine. O-Phospho-L-serine + H2O <=> L-Serine + Orthophosphate (R00582, EC 3.1.3.3). Catalysed by phosphoserine phosphatase: Thal_0107, Thal_0879.

Further reactions:
* Glycine <=> L-Serine. 5,10-Methylenetetrahydrofolate + Glycine + H2O <=> Tetrahydrofolate + L-Serine (R00945, EC 2.1.2.1). Catalysed by glycine hydroxymethyltransferase: Thal_0446.
* L-Serine => L-Tryptophan. L-Serine + Indoleglycerol phosphate <=> L-Tryptophan + D-Glyceraldehyde 3-phosphate + H2O (R02722, EC 4.2.1.20). Catalysed by tryptophan synthase alpha chain: Thal_1532; tryptophan synthase beta chain: Thal_0167.
* 2-Phospho-D-glycerate <=> 3-Phospho-D-glycerate (R01518, EC 5.4.2.12). Catalysed by 2,3-bisphosphoglycerate-independent phosphoglycerate mutase: Thal_0634.

Modules complete in this genome:
* Threonine biosynthesis, aspartate => homoserine => threonine (M00018)
* Glycine cleavage system (M00621)
